Non-homologous end-joining - Thermoanaerobacter brockii
KEGG pathway tbo03450
Organism: Thermoanaerobacter brockii (Prokaryotes > Bacteria > Clostridia > Thermoanaerobacter)
Projected from a reference pathway through KEGG orthologs, so not all of it need apply to this organism.
Class: Genetic Information Processing > Replication and repair

## Genes
  Thebr_0488: Ku protein [K10979]
  Thebr_0487: DNA polymerase LigD, ligase domain protein [K01971; EC 6.5.1.1]
